One subsystem of EMBL GEMs Ottowia thiooxydans DSM 14619, a genome-scale metabolic model of Ottowia thiooxydans DSM 14619: 7 reactions and 8 genes.
The model file names no subsystems; reactions are grouped by the subsystem or pathway that their identifiers have in BiGG, VMH, KEGG or MetaCyc, so a group may be only a fragment of its pathway.

reaction | equation | compartment | EC | gene rule | PMID
4 hydroxyphenylacetate 3 monooxygenase nadh | H+ + NADH + O2 + 4-Hydroxyphenylacetate -> H2O + NAD+ + 3-4-Dihydroxyphenylacetate | cytosol | 1.14.14.9 | WP_028604369.1 | -
3 4 dihydroxyphenylacetate 2 3 dioxygenase | O2 + 3-4-Dihydroxyphenylacetate -> H+ + 2-Hydroxy-5-carboxymethylmuconate-Semialdehyde | cytosol | 1.13.11.15 | WP_028601925.1 | -
4 carboxy 2 hydroxymuconate 6 semialdehyde dehydrogenase | H2O + NAD+ + 2-Hydroxy-5-carboxymethylmuconate-Semialdehyde -> 2 H+ + NADH + 5-Carboxymethyl-2-hydroxymuconate | cytosol | 1.2.1.60 | WP_028601923.1 | -
5 carboxymethyl 2 hydroxymuconate delta isomerase | 5-Carboxymethyl-2-hydroxymuconate -> 5-Carboxy-2-oxohept-3-enedioate | cytosol | 5.3.3.10 | WP_028601926.1 | -
5 carboxy 2 oxohept 3 enedioate decarboxylation | H+ + 5-Carboxy-2-oxohept-3-enedioate -> CO2 + 2-Hydroxyhepta-2-4-dienedioate | cytosol | - | WP_051236893.1 or WP_084652066.1 | -
2hh24dd hydratase | H2O + 2-Hydroxyhepta-2-4-dienedioate -> 4-Hydroxy-2-ketopimelate | cytosol | - | WP_028601927.1 | -
4h2kpi Lyase | 4-Hydroxy-2-ketopimelate -> Pyruvate + Succinic semialdehyde | cytosol | 4.1.2.52 | WP_028601928.1 | -

Subsystem: 4 hydroxyphenylacetate catabolism